A KEGG organism pathway
Organism: Leuconostoc gasicomitatum (Prokaryotes > Bacteria > Bacilli > Leuconostoc)
Derived from the reference map by orthology, which does not show that the pathway is active here.

## Reactions
  Rhamnosyl-N-acetyl-glucosaminyl-decaprenyl diphosphate + UDP-alpha-D-galactofuranose => Glycolipid 3. UDP-alpha-D-galactofuranose + Rhamnosyl-N-acetyl-glucosaminyl-decaprenyl diphosphate <=> UDP + Glycolipid 3 (R12078, EC 2.4.1.287). Catalysed by rhamnopyranosyl-N-acetylglucosaminyl-diphospho-decaprenol beta-1,3/1,4-galactofuranosyltransferase: LEGAS_0535.
  Glycolipid 3 => Glycolipid 4. UDP-alpha-D-galactofuranose + Glycolipid 3 <=> UDP + Glycolipid 4 (R12079, EC 2.4.1.287). Catalysed by rhamnopyranosyl-N-acetylglucosaminyl-diphospho-decaprenol beta-1,3/1,4-galactofuranosyltransferase: LEGAS_0535.

Name of this pathway: Arabinogalactan biosynthesis - Mycobacterium - Leuconostoc gasicomitatum
KEGG pathway lgs00572
Class: Metabolism > Glycan biosynthesis and metabolism
